NADP biosynthesis

Organism: Mimulus guttatus
Source: MguttatusCyc enzyme list, placed on PMN pathways by enzyme name (computationally predicted pathway/genome database)

Steps:
1. NAD+ + ATP => H+ + NADP+ + ADP (EC 2.7.1, 2.7.1.23; NAD-KIN-RXN)
   enzyme: NAD kinase, encoded by Migut.M00692, Migut.N02339, Migut.C01062, Migut.D00621

Genes (4): Migut.M00692, Migut.N02339, Migut.C01062, Migut.D00621

Identifier: PWY-8148
Pathway class: NAD Metabolism
Linked pathways: NAD+ -> NAD Biosynthesis
Evidence in the reference record: experimental
